Pentose phosphate pathway in Piscirickettsia salmonis LF-89 ATCC VR-1361

Genome GCF_000300295.4 (Gammaproteobacteria); 4 of 8 orthologous groups present.

- Rpe, Ribulose-5-phosphate 3-epimerase (COG0036; EC 5.1.3.1): PSLF89_RS30115 (WP_027242862.1, 223 aa)
- RpiA, Ribose 5-phosphate isomerase A (COG0120; EC 5.3.1.6): PSLF89_RS31940 (WP_027242670.1, 218 aa)
- TktA, Transketolase (COG0021; EC 2.2.1.1): PSLF89_RS20395 (WP_017376004.1, 667 aa)
- TalB, Transaldolase (COG0176; EC 2.2.1.2): PSLF89_RS21170 (WP_017377726.1, 328 aa)
Not found in this genome: Zwf (COG0364), Pgl (COG0363), Gnd (COG0362), RpiB (COG0698)
